Organism: Mus musculus (translated from human by orthology)
Evidence: text mining, prediction, high-throughput screens or automatic expansion of pathway diagrams; not curated as such by hand

Text-mined or predicted regulation:
- Phosphorylation at Thr78 by Cdk2 [KEA; PMID 17570479]; Gsk3b [KEA; PMID 17570479]; Mapk14 [KEA; PMID 17570479]
- Phosphorylation at Ser126 by Sgk3 [REACH, Sparser; PMID 31665227]; Igf1 [REACH, Sparser; PMID 31665227]

Target: Stx7
Identifier: O70439
Protein name: Syntaxin-7